# Mycolic acid biosynthesis - Arcobacter venerupis
KEGG pathway avp00074
Organism: Arcobacter venerupis (Prokaryotes > Bacteria > Campylobacterota > Arcobacter)
Genes are placed on KEGG's reference pathway by orthology. The organism may not use every step.
Class: Metabolism > Lipid metabolism

Mycolic acids are alpha-alkyl, beta-hydroxy long-chain fatty acids, which are essential components of the cell walls of mycobacteria and related bacteria such as Nocardia and Rhodococcus. The structures of mycolic acids are composed of a meromycolic chain and an alpha-branch. Functional groups and carbon chain lengths vary depending on the genus, species and strain levels of bacteria. Corynebacteria also synthesize mycolic acids, called corynomycolic acids, which are shorter and less modified than mycobacterial mycolic acids. In mycobacteria, the biosynthetic pathway starts with de novo synthesis and elongation of fatty acids by FAS I and FAS II, respectively. FAS II products undergo further elongation, desaturation and modification to produce meromycolic acids, while carboxylation of very-long-chain acyl-CoA further elongated by FAS I yields carboxyacyl-CoA (alpha-branch). Mycolic beta-ketoester formed by condensation of the activated meromycolic chain and the carboxylated acyl chain, upon reduction, leads to the mature mycolate, TMM (trehalose monomycolate). Mycolyltransferase (Ag85) then catalyzes the transfer of a mycolate from TMM to the cell wall arabinogalactan and to other TMMs to form mAGP and TDM (trehalose dimycolate), respectively.

Reactions
Malonyl-CoA + Acyl-carrier protein => Malonyl-[acyl-carrier protein]. Malonyl-CoA + Acyl-carrier protein <=> CoA + Malonyl-[acyl-carrier protein] (R01626, EC 2.3.1.39). Catalysed by [acyl-carrier-protein] S-malonyltransferase: fabD (AVENP_2208).
Apo-[acyl-carrier protein] => Acyl-carrier protein. CoA + Apo-[acyl-carrier protein] <=> Adenosine 3',5'-bisphosphate + Acyl-carrier protein (R01625, EC 2.7.8.7). Catalysed by holo-[acyl-carrier protein] synthase: acpS (AVENP_0357).

Other genes on the map
acpP (AVENP_2739): acyl carrier protein [K02078]
